Murein Biosynthesis in Idiomarina indica CGMCC 1 10824
Subsystem of EMBL GEMs Idiomarina indica CGMCC 1 10824, a genome-scale metabolic model of Idiomarina indica CGMCC 1 10824. It holds 12 reactions and 6 genes.
The model file names no subsystems; reactions are grouped by the subsystem or pathway that their identifiers have in BiGG, VMH, KEGG or MetaCyc, so a group may be only a fragment of its pathway.

1. Murein D,D-carboxypeptidase (murein5p3p) (periplasm), EC 3.4.16.4
   H2O + Two linked disacharide pentapeptide and tripeptide murein units (uncrosslinked, middle of chain) → D-Alanine + Two linked disacharide tetrapeptide and tripeptide murein units (uncrosslinked, middle of chain)  (periplasm)
   Genes: WP_092592481.1

2. Murein L,D-carboxypeptidase (murein4p3p) (periplasm), EC 3.4.17.13
   H2O + Two linked disacharide tetrapeptide and tripeptide murein units (uncrosslinked, middle of chain) → D-Alanine + Two linked disacharide tripeptide murein units (uncrosslinked, middle of chain)  (periplasm)

3. Murein polymerizing transglycosylase
   2 Undecaprenyl-diphospho-N-acetylmuramoyl-(N-acetylglucosamine)-L-ala-D-glu-meso-2,6-diaminopimeloyl-D-ala-D-ala [cytosol] → 2 H+ [cytosol] + 2 Undecaprenyl diphosphate [cytosol] + Two linked disacharide pentapeptide murein units (uncrosslinked, middle of chain) [periplasm]
   Genes: WP_092593354.1 or WP_092593626.1 or (WP_092592130.1 and WP_092593626.1)

4. Murein crosslinking transpeptidase 1A:(A2pm->D-ala) (periplasm)
   Two linked disacharide pentapeptide murein units (uncrosslinked, middle of chain) → D-Alanine + Two disacharide linked murein units, pentapeptide crosslinked tetrapeptide (A2pm->D-ala) (middle of chain)  (periplasm)
   Genes: WP_092591759.1 or WP_092592489.1 or WP_092593354.1 or WP_092593626.1

5. Murein D,D-carboxypeptidase (murein5px4p) (periplasm), EC 3.4.16.4
   H2O + Two disacharide linked murein units, pentapeptide crosslinked tetrapeptide (A2pm->D-ala) (middle of chain) → D-Alanine + Two disacharide linked murein units, tetrapeptide corsslinked tetrapeptide (A2pm->D-ala) (middle of chain)  (periplasm)
   Genes: WP_092592481.1

6. Murein crosslinking transpeptidase 1B:(A2pm->A2pm) (periplasm)
   Two linked disacharide pentapeptide murein units (uncrosslinked, middle of chain) → D-Alanyl-D-alanine + Two disacharide linked murein units, pentapeptide corsslinked tripeptide (A2pm->A2pm) (middle of chain)  (periplasm)
   Genes: WP_092593354.1 or WP_092593626.1

7. Murein D,D-carboxypeptidase (murein5p5p) (periplasm), EC 3.4.16.4
   H2O + Two linked disacharide pentapeptide murein units (uncrosslinked, middle of chain) → D-Alanine + Two linked disacharide pentapeptide and tetrapeptide murein units (uncrosslinked, middle of chain)  (periplasm)
   Genes: WP_092592481.1

8. Murein D,D-carboxypeptidase (murein5p4p) (periplasm), EC 3.4.16.4
   H2O + Two linked disacharide pentapeptide and tetrapeptide murein units (uncrosslinked, middle of chain) → D-Alanine + Two linked disacharide tetrapeptide murein units (uncrosslinked, middle of chain)  (periplasm)
   Genes: WP_092592481.1

9. Murein L,D-carboxypeptidase (murein4p4p) (periplasm), EC 3.4.17.13
   H2O + Two linked disacharide tetrapeptide murein units (uncrosslinked, middle of chain) → D-Alanine + Two linked disacharide tetrapeptide and tripeptide murein units (uncrosslinked, middle of chain)  (periplasm)

10. Murein polymerizing transglycosylase 2 (three linked units)
   Undecaprenyl-diphospho-N-acetylmuramoyl-(N-acetylglucosamine)-L-ala-D-glu-meso-2,6-diaminopimeloyl-D-ala-D-ala [cytosol] + Two linked disacharide pentapeptide murein units (uncrosslinked, middle of chain) [periplasm] → H+ [cytosol] + Undecaprenyl diphosphate [cytosol] + Three linked disacharide pentapeptide murein units (uncrosslinked, middle of chain) [periplasm]
   Genes: WP_092593354.1 or WP_092593626.1 or (WP_092592130.1 and WP_092593626.1)

11. Murein crosslinking transpeptidase 1A:(A2pm->D-ala) (periplasm)
   Three linked disacharide pentapeptide murein units (uncrosslinked, middle of chain) → 2 D-Alanine + Three disacharide linked murein units (pentapeptide crosslinked tetrapeptide (A2pm->D-ala) tetrapeptide corsslinked tetrapeptide (A2pm->D-ala)) (middle of chain)  (periplasm)
   Genes: WP_092591759.1 or WP_092592489.1 or WP_092593354.1 or WP_092593626.1

12. Murein D,D-carboxypeptidase (murein5px4px4p) (periplasm), EC 3.4.16.4
   H2O + Three disacharide linked murein units (pentapeptide crosslinked tetrapeptide (A2pm->D-ala) tetrapeptide corsslinked tetrapeptide (A2pm->D-ala)) (middle of chain) → D-Alanine + Three disacharide linked murein units (tetrapeptide crosslinked tetrapeptide (A2pm->D-ala) & tetrapeptide corsslinked tetrapeptide (A2pm->D-ala)) (middle of chain)  (periplasm)
   Genes: WP_092592481.1